EMBL GEMs Erwinia iniecta B120: Glycerolipid metabolism
Organism: Erwinia iniecta B120
3 reactions and 6 genes.
The model file names no subsystems; reactions are grouped by the subsystem or pathway that their identifiers have in BiGG, VMH, KEGG or MetaCyc, so a group may be only a fragment of its pathway.

reaction | equation | compartment | EC | gene rule | PMID
ALCD19y: Alcohol dehydrogenase  glycerol  NADP | D-Glyceraldehyde + H+ + NADPH -> Glycerol + NADP+ | cytosol | 1.1.1.72 | WP_052897606.1 or WP_052899257.1 | -
DHAK: Dihydroxyacetone kinase | ATP + Dihydroxyacetone -> ADP + Dihydroxyacetone phosphate + H+ | cytosol | 2.7.1.29 | WP_052897326.1 or WP_052898769.1 | -
GLYALDDr: D-Glyceraldehyde dehydrogenase | D-Glyceraldehyde + H2O + NAD+ -> (R)-Glycerate + 2 H+ + NADH | cytosol | 1.2.1.3 | WP_052899050.1 or WP_052902483.1 | -

Genes: WP_052897606.1, WP_052899257.1, WP_052897326.1, WP_052898769.1, WP_052899050.1, WP_052902483.1